D-ribose degradation in Tranquillimonas alkanivorans

Class: Carbohydrate metabolism. Proteins placed by automatic annotation (unreviewed entries).

Sub-pathway: D-ribose 5-phosphate from beta-D-ribopyranose
Step 2 of 2: ribokinase (EC 2.7.1.15). Genes: rbsK (SAMN04488047_1169, A0A1I5TYK6)
  D-ribose + ATP = D-ribose 5-phosphate + ADP + H(+) [RHEA:13697]
